A KEGG organism pathway
Organism: Celeribacter indicus (Prokaryotes > Bacteria > Alphaproteobacteria > Celeribacter)
Projected from a reference pathway through KEGG orthologs, so not all of it need apply to this organism.

[Reactions]
- L-Tyrosine => L-Tyrosyl-tRNA(Tyr). ATP + L-Tyrosine + tRNA(Tyr) <=> AMP + Diphosphate + L-Tyrosyl-tRNA(Tyr) (R02918, EC 6.1.1.1). Catalysed by tyrosyl-tRNA synthetase: P73_1712.
- L-Alanine => L-Alanyl-tRNA. ATP + L-Alanine + tRNA(Ala) <=> AMP + Diphosphate + L-Alanyl-tRNA (R03038, EC 6.1.1.7). Catalysed by alanyl-tRNA synthetase: P73_1749, alaS (P73_2200).
- L-Arginine => L-Arginyl-tRNA(Arg). ATP + L-Arginine + tRNA(Arg) <=> AMP + Diphosphate + L-Arginyl-tRNA(Arg) (R03646, EC 6.1.1.19). Catalysed by arginyl-tRNA synthetase: argS (P73_2688).
- L-Asparaginyl-tRNA(Asn) => L-Aspartyl-tRNA(Asn). L-Asparaginyl-tRNA(Asn) + L-Glutamate + Orthophosphate + ADP <=> L-Aspartyl-tRNA(Asn) + L-Glutamine + ATP + H2O (R04212, EC 6.3.5.6). Catalysed by aspartyl-tRNA(Asn)/glutamyl-tRNA(Gln) amidotransferase subunit A: P73_4014, P73_0416, gatA (P73_1512); aspartyl-tRNA(Asn)/glutamyl-tRNA(Gln) amidotransferase subunit B: gatB (P73_3180); aspartyl-tRNA(Asn)/glutamyl-tRNA(Gln) amidotransferase subunit C: gatC (P73_1511).
- L-Cysteine => L-Cysteinyl-tRNA(Cys). ATP + L-Cysteine + tRNA(Cys) <=> AMP + Diphosphate + L-Cysteinyl-tRNA(Cys) (R03650, EC 6.1.1.16). Catalysed by cysteinyl-tRNA synthetase: cysS (P73_2492).
- Glutaminyl-tRNA => L-Glutamyl-tRNA(Gln). Glutaminyl-tRNA + L-Glutamate + Orthophosphate + ADP <=> L-Glutamyl-tRNA(Gln) + L-Glutamine + ATP + H2O (R03905, EC 6.3.5.7). Catalysed by aspartyl-tRNA(Asn)/glutamyl-tRNA(Gln) amidotransferase subunit A: P73_4014, P73_0416, gatA; aspartyl-tRNA(Asn)/glutamyl-tRNA(Gln) amidotransferase subunit B: gatB; aspartyl-tRNA(Asn)/glutamyl-tRNA(Gln) amidotransferase subunit C: gatC.
- Glycine => Glycyl-tRNA(Gly). ATP + Glycine + tRNA(Gly) <=> AMP + Diphosphate + Glycyl-tRNA(Gly) (R03654, EC 6.1.1.14). Catalysed by glycyl-tRNA synthetase alpha chain: glyQ (P73_3480); glycyl-tRNA synthetase beta chain: glyS (P73_3478).
- L-Histidine => L-Histidyl-tRNA(His). ATP + L-Histidine + tRNA(His) <=> AMP + Diphosphate + L-Histidyl-tRNA(His) (R03655, EC 6.1.1.21). Catalysed by histidyl-tRNA synthetase: hisS (P73_3802).
- L-Isoleucine => L-Isoleucyl-tRNA(Ile). ATP + L-Isoleucine + tRNA(Ile) <=> AMP + Diphosphate + L-Isoleucyl-tRNA(Ile) (R03656, EC 6.1.1.5). Catalysed by isoleucyl-tRNA synthetase: ileS (P73_1175).
- L-Leucine => L-Leucyl-tRNA. ATP + L-Leucine + tRNA(Leu) <=> AMP + Diphosphate + L-Leucyl-tRNA (R03657, EC 6.1.1.4). Catalysed by leucyl-tRNA synthetase: leuS (P73_0404).
- L-Lysine => L-Lysyl-tRNA. ATP + L-Lysine + tRNA(Lys) <=> AMP + Diphosphate + L-Lysyl-tRNA (R03658, EC 6.1.1.6). Catalysed by lysyl-tRNA synthetase, class I: lysK (P73_3576).
- L-Methionine => L-Methionyl-tRNA. ATP + L-Methionine + tRNA(Met) <=> AMP + Diphosphate + L-Methionyl-tRNA (R03659, EC 6.1.1.10). Catalysed by methionyl-tRNA synthetase: P73_3553.
- L-Methionyl-tRNA + 10-Formyltetrahydrofolate <=> Tetrahydrofolate + N-Formylmethionyl-tRNA (R03940, EC 2.1.2.9). Catalysed by methionyl-tRNA formyltransferase: P73_0593.
- L-Phenylalanine => L-Phenylalanyl-tRNA(Phe). ATP + L-Phenylalanine + tRNA(Phe) <=> AMP + Diphosphate + L-Phenylalanyl-tRNA(Phe) (R03660, EC 6.1.1.20). Catalysed by phenylalanyl-tRNA synthetase alpha chain: pheS (P73_4231); phenylalanyl-tRNA synthetase beta chain: pheT (P73_4230).
- L-Proline => L-Prolyl-tRNA(Pro). ATP + L-Proline + tRNA(Pro) <=> AMP + Diphosphate + L-Prolyl-tRNA(Pro) (R03661, EC 6.1.1.15). Catalysed by prolyl-tRNA synthetase: P73_3358.
- L-Serine => L-Seryl-tRNA(Ser). ATP + L-Serine + tRNA(Ser) <=> AMP + Diphosphate + L-Seryl-tRNA(Ser) (R03662, EC 6.1.1.11). Catalysed by seryl-tRNA synthetase: P73_1621.
- L-Threonine => L-Threonyl-tRNA(Thr). ATP + L-Threonine + tRNA(Thr) <=> AMP + Diphosphate + L-Threonyl-tRNA(Thr) (R03663, EC 6.1.1.3). Catalysed by threonyl-tRNA synthetase: thrS (P73_3535).
- L-Tryptophan => L-Tryptophanyl-tRNA(Trp). ATP + L-Tryptophan + tRNA(Trp) <=> AMP + Diphosphate + L-Tryptophanyl-tRNA(Trp) (R03664, EC 6.1.1.2). Catalysed by tryptophanyl-tRNA synthetase: P73_3837.
- L-Valine => L-Valyl-tRNA(Val). ATP + L-Valine + tRNA(Val) <=> AMP + Diphosphate + L-Valyl-tRNA(Val) (R03665, EC 6.1.1.9). Catalysed by valyl-tRNA synthetase: valS (P73_1273).
- L-Aspartate => L-Aspartyl-tRNA(Asp). tRNA(Asp) + L-Aspartate + ATP <=> L-Aspartyl-tRNA(Asp) + Diphosphate + AMP (R05577, EC 6.1.1.12). Catalysed by aspartyl-tRNA synthetase: aspS (P73_3607).
- L-Glutamate => L-Glutamyl-tRNA(Glu). tRNA(Glu) + L-Glutamate + ATP <=> L-Glutamyl-tRNA(Glu) + Diphosphate + AMP (R05578, EC 6.1.1.17). Catalysed by glutamyl-tRNA synthetase: P73_3595, gltX (P73_1586).
- L-Serine => L-Seryl-tRNA(Sec). ATP + L-Serine + tRNA(Sec) <=> AMP + Diphosphate + L-Seryl-tRNA(Sec) (R08218, EC 6.1.1.11). Catalysed by seryl-tRNA synthetase: P73_1621.

[Other genes on the map]
- P73_t0007: tRNA-Ala [K14218]
- P73_t0013: tRNA-Ala [K14218]
- P73_t0045: tRNA-Ala [K14218]
- P73_t0047: tRNA-Ala [K14218]
- P73_t0005: tRNA-Arg [K14219]
- P73_t0025: tRNA-Arg [K14219]
- P73_t0044: tRNA-Arg [K14219]
- P73_t0011: tRNA-Arg [K14219]
- P73_t0026: tRNA-Asn [K14220]
- P73_t0041: tRNA-Asp [K14221]
- P73_t0042: tRNA-Asp [K14221]
- P73_t0016: tRNA-Cys [K14222]
- P73_t0046: tRNA-Gln [K14223]
- P73_t0039: tRNA-Glu [K14224]
- P73_t0040: tRNA-Glu [K14224]
- P73_t0012: tRNA-Gly [K14225]
- P73_t0028: tRNA-Gly [K14225]
- P73_t0035: tRNA-Gly [K14225]
- P73_t0036: tRNA-Gly [K14225]
- P73_t0038: tRNA-His [K14226]
- P73_t0008: tRNA-Ile [K14227]
- P73_t0014: tRNA-Ile [K14227]
- P73_t0034: tRNA-Leu [K14228]
- P73_t0003: tRNA-Leu [K14228]
- P73_t0017: tRNA-Leu [K14228]
- P73_t0022: tRNA-Leu [K14228]
- P73_t0029: tRNA-Leu [K14228]
- P73_t0004: tRNA-Lys [K14229]
- P73_t0009: tRNA-Met [K14230]
- P73_t0015: tRNA-Met [K14230]
- P73_t0027: tRNA-Met [K14230]
- P73_t0048: tRNA-Met [K14230]
- P73_t0019: tRNA-Phe [K14231]
- P73_t0001: tRNA-Pro [K14232]
- P73_t0030: tRNA-Pro [K14232]
- P73_t0032: tRNA-Pro [K14232]
- P73_t0023: tRNA-Ser [K14233]
- P73_t0024: tRNA-Ser [K14233]
- P73_t0033: tRNA-Ser [K14233]
- P73_t0018: tRNA-Ser [K14233]
- P73_t0002: tRNA-Thr [K14234]
- P73_t0020: tRNA-Thr [K14234]
- P73_t0021: tRNA-Thr [K14234]
- P73_t0010: tRNA-Trp [K14235]
- P73_t0037: tRNA-OTHER [K14236]
- P73_t0006: tRNA-Val [K14237]
- P73_t0031: tRNA-Val [K14237]
- P73_t0043: tRNA-Val [K14237]

The pathway described above: Aminoacyl-tRNA biosynthesis - Celeribacter indicus
KEGG pathway cid00970
Class: Genetic Information Processing > Translation
